# Neuroactive ligand signaling - Neodiprion fabricii
KEGG pathway nfb04082
Organism: Neodiprion fabricii (Eukaryotes > Animals > Insects > Hymenoptera)
Derived from the reference map by orthology, which does not show that the pathway is active here.
Class: Environmental Information Processing > Signaling molecules and interaction

[Interactions and regulation (reference wiring, genes placed by orthology)]
  Galphaq activates Plc21C/124184521 [PLCB]/124188112 [PLCB].
  Plc21C/124184521 [PLCB]/124188112 [PLCB] is linked to Pkc53E via Diacylglycerol.
  L-Glutamate is linked to 124177166 [GRM1] (relation type not given).
  124177166 [GRM1] activates Galphaq.

[Genes]
  124177166: metabotropic glutamate receptor 1-like [K04603]
  Galphaq (124181532): G protein alpha q subunit isoform X1 [K04634]
  Plc21C (124178949): 1-phosphatidylinositol 4,5-bisphosphate phosphodiesterase classes I and II isoform X1 [K05858; EC 3.1.4.11]
  124184521: 1-phosphatidylinositol 4,5-bisphosphate phosphodiesterase-like isoform X1 [K05858; EC 3.1.4.11]
  124188112: 1-phosphatidylinositol 4,5-bisphosphate phosphodiesterase-like [K05858; EC 3.1.4.11]
  Pkc53E (124180588): protein kinase C, brain isozyme isoform X1 [K02677; EC 2.7.11.13]
